# Protein translocation > chloroplast > inner envelope TIC translocation system > redox regulon complex > component Tic55

Organism: Vaccinium macrocarpon
Source: MapMan bin assignment (PLAZA 5.0)

Genes assigned to this bin (1):
- vmacro11276

Identifier: 23.1.3.5.2
Parent bin: Protein translocation > chloroplast > inner envelope TIC translocation system > redox regulon complex
